Cardiolipin biosynthesis

Organism: Vitis vinifera
Source: Plant Reactome R-VVN-1119260; GO: cardiolipin biosynthetic process (GO:0032049)

Inferred computationally, by protein orthology, from the curated rice pathway; names of forms and residue numbers follow that pathway's proteins.

Part of: Fatty acid and lipid metabolism

Steps in order:

1. CDP-DAG synthesis
Inputs: CTP [cytosol] + PA [cytosol]
Outputs: CDP-DAG [endoplasmic reticulum membrane] + PPi [cytosol]
Enzyme or catalyst: Homologues of phosphatidate cytidylyltransferase [endoplasmic reticulum membrane], phosphatidate cytidylyltransferase activity (EC 2.7.7.41)
Where:
  PA = phosphatidate(2-)
  CDP-DAG = CDP-diacylglycerol(2-)
  Homologues of phosphatidate cytidylyltransferase = any of Vitvi10g00174, Vitvi19g00570
Follows, from another pathway: Synthesis of phosphatidic acid (in Phospholipid biosynthesis I)
Next: step 2
Leads on, in another pathway, to: Synthesis of phosphatidylserine (in Phospholipid biosynthesis I)

2. CDP-diacylglycerol+glycerol-3-phosphate-->phosphatidylglycerol phosphate+CMP
Inputs: CDP-DAG [mitochondrial inner membrane] + G3P [mitochondrial matrix]
Outputs: CMP [mitochondrial matrix] + Phosphatidylglycerol phosphate [mitochondrial inner membrane]
Enzyme or catalyst: Vitvi10g00047 [mitochondrial inner membrane], CDP-diacylglycerol-glycerol-3-phosphate 3-phosphatidyltransferase activity (EC 2.7.8.5)
Where:
  G3P = sn-glycerol 3-phosphate(2-)
  CMP = cytidine 5'-monophosphate(2-)
Next: step 3

3. phosphatidylglycerol-phosphate+H2O-->phosphatidyl-glycerol+phosphate
Inputs: H2O [mitochondrial matrix] + Phosphatidylglycerol phosphate [mitochondrial inner membrane]
Outputs: Pi [mitochondrial matrix] + L-1-phosphatidyl-glycerol [mitochondrial inner membrane]
Enzyme or catalyst: Phosphatidylglycerophosphatase (Vitvi12g00027) [mitochondrial matrix], phosphatidylglycerophosphatase activity (EC 3.1.3.27)
Where:
  L-1-phosphatidyl-glycerol = an L-1-phosphatidyl-glycerol
Next: step 4

4. phosphatidyl-glycerol+CDP-diacylglycerol-->Cardiolipin+CMP
Inputs: L-1-phosphatidyl-glycerol [mitochondrial inner membrane] + CDP-DAG [mitochondrial inner membrane]
Outputs: cardiolipin [mitochondrial inner membrane] + CMP [mitochondrial matrix]
Enzyme or catalyst: Vitvi13g00207 [mitochondrial inner membrane], cardiolipin synthase activity (EC 2.7.8)

Members (5): Vitvi10g00047, Vitvi10g00174, Vitvi12g00027, Vitvi13g00207, Vitvi19g00570